# D-Amino acid metabolism - Thiomicrolovo immobilis
KEGG pathway timm00470
Organism: Thiomicrolovo immobilis (Prokaryotes > Bacteria > Campylobacterota > Thiomicrolovo)
Genes are placed on KEGG's reference pathway by orthology. The organism may not use every step.
Only part of this genome's gene assignments is listed here.
Class: Metabolism > Metabolism of other amino acids

Reactions:
  D-Glutamine => D-Glutamate. D-Glutamine + H2O <=> D-Glutamate + Ammonia (R01579, EC 3.5.1.2). Catalysed by phosphoribosylformylglycinamidine synthase subunit PurQ / glutaminase: purQ (WCX72_08475).
  D-Glutamate => UDP-N-acetylmuramoyl-L-alanyl-D-glutamate. ATP + UDP-N-acetylmuramoyl-L-alanine + D-Glutamate <=> ADP + Orthophosphate + UDP-N-acetylmuramoyl-L-alanyl-D-glutamate (R02783, EC 6.3.2.9). Catalysed by UDP-N-acetylmuramoylalanine--D-glutamate ligase: murD (WCX72_02150).
  L-Glutamate <=> D-Glutamate (R00260, EC 5.1.1.3). Catalysed by glutamate racemase: murI (WCX72_02620).
  LL-2,6-Diaminoheptanedioate <=> meso-2,6-Diaminoheptanedioate (R02735, EC 5.1.1.7). Catalysed by diaminopimelate epimerase: dapF (WCX72_01145).
  meso-2,6-Diaminoheptanedioate => L-Lysine. meso-2,6-Diaminoheptanedioate <=> L-Lysine + CO2 (R00451, EC 4.1.1.20). Catalysed by diaminopimelate decarboxylase: lysA (WCX72_11035).
